Aminosugar metabolism in Guyana massiliensis LF 3
Subsystem of AGORA2 Guyana massiliensis LF 3, a genome-scale metabolic model of Guyana massiliensis LF 3, version 2.01. It holds 11 reactions and 19 genes.
Reactions are grouped by the subsystem they have in other AGORA2 strains.

- N-acetyl-D-glucosamine 6-phosphate(2-) + Water -> Acetate + D-Glucosamine 6-phosphate in the cytoplasm. N-Acetylglucosamine-6-Phosphate Deacetylase (EC 3.5.1.25), encoded by Guyana_massiliensis_LF_3.RAST.CDS.2440. Rhea 22939; KEGG R02059; MetaNetX MNXR95528.
- D-Glucosamine 6-phosphate + Water -> D-Fructose 6-phosphate + Ammonium in the cytoplasm. Glucosamine-6-Phosphate Deaminase (EC 3.5.99.6), encoded by Guyana_massiliensis_LF_3.RAST.CDS.899 or Guyana_massiliensis_LF_3.RAST.CDS.635. Rhea 12175; KEGG R00765; MetaNetX MNXR99905.
- D-Fructose 6-phosphate + L-glutamine -> D-Glucosamine 6-phosphate + L-glutamate in the cytoplasm. Glutamine-Fructose-6-Phosphate Transaminase (EC 2.6.1.16), encoded by Guyana_massiliensis_LF_3.RAST.CDS.1777. MetaNetX MNXR100107.
- N,N-diacetylchitobiose + Water <-> 2 N-acetyl-D-glucosamine in the cytoplasm. Hexosaminidase (EC 3.2.1.52), encoded by Guyana_massiliensis_LF_3.RAST.CDS.570 or Guyana_massiliensis_LF_3.RAST.CDS.2154 or Guyana_massiliensis_LF_3.RAST.CDS.33 or Guyana_massiliensis_LF_3.RAST.CDS.672 or Guyana_massiliensis_LF_3.RAST.CDS.1340 or Guyana_massiliensis_LF_3.RAST.CDS.673. MetaNetX MNXR5635.
- N-Acetyl-D-glucosamine 1-phosphate + proton + UTP -> Diphosphate + UDP-N-acetyl-alpha-D-glucosamine(2-) in the cytoplasm. UDP-N-Acetylglucosamine Diphosphorylase (EC 2.7.7.23), encoded by Guyana_massiliensis_LF_3.RAST.CDS.2811 and (Guyana_massiliensis_LF_3.RAST.CDS.2811 or Guyana_massiliensis_LF_3.RAST.CDS.243). MetaNetX MNXR105033.
- UDP-N-acetyl-alpha-D-glucosamine(2-) <-> UDP-N-acetyl-D-mannosamine in the cytoplasm. UDP-N-acetylglucosamine 2-epimerase (EC 5.1.3.14), encoded by Guyana_massiliensis_LF_3.RAST.CDS.479 or Guyana_massiliensis_LF_3.RAST.CDS.462. MetaNetX MNXR55976.
- UDP-N-acetyl-D-mannosamine + Undecaprenyl diphospho N-acetyl-glucosamine <-> N-Acetyl-beta-D-mannosaminyl-1,4-N-acetyl-D- glucosaminyldiphosphoundecaprenol + proton + UDP in the cytoplasm. beta-1,4-N-acetylmannosaminyltransferase (EC 2.4.1.187), no gene assigned. MetaNetX MNXR71097.
- Water + UDP-N-acetyl-alpha-D-glucosamine(2-) <-> N-acetyl-D-mannosamine + proton + UDP in the cytoplasm. UDP-N-acetyl-D-glucosamine 2-epimerase (Hydrolysis) (EC 3.2.1.183, 5.1.3.14, 5.1.3.7), encoded by Guyana_massiliensis_LF_3.RAST.CDS.479 or Guyana_massiliensis_LF_3.RAST.CDS.462. KEGG R00414; MetaNetX MNXR105025.
- N-acetyl-D-mannosamine + ATP -> N-acetyl-D-mannosamine 6-phosphate(2-) + ADP + proton in the cytoplasm. N-Acetyl-D-Mannosamine Kinase (EC 2.7.1.60), encoded by Guyana_massiliensis_LF_3.RAST.CDS.841 or Guyana_massiliensis_LF_3.RAST.CDS.801. Rhea 25256; KEGG R02705; MetaNetX MNXR95805.
- UDP-N-acetyl-alpha-D-glucosamine(2-) <-> UDP-N-acetyl-D-galactosamine(2-) in the cytoplasm. UDP-N-Acetylglucosamine 4-Epimerase (EC 5.1.3.7), encoded by Guyana_massiliensis_LF_3.RAST.CDS.1247 or Guyana_massiliensis_LF_3.RAST.CDS.483. MetaNetX MNXR55978.
- Phosphoenolpyruvate + UDP-N-acetyl-alpha-D-glucosamine(2-) <-> hydrogenphosphate + UDP-N-acetyl-3-O-(1-carboxyvinyl)-D-glucosamine in the cytoplasm. UDP-N-acetylglucosamine 1-carboxyvinyltransferase (EC 2.5.1.7), encoded by Guyana_massiliensis_LF_3.RAST.CDS.2540. MetaNetX MNXR55980.